7-cyano-7-deazaguanine biosynthesis in Rhizobium mesoamericanum STM3625

Class: Purine metabolism. Proteins placed by automatic annotation (unreviewed entries).

Member: 6-carboxytetrahydropterin synthase (EC 4.1.2.50). Genes: ygcM (BN77_0194, K0Q1T8)
  7,8-dihydroneopterin 3'-triphosphate + H2O = 6-carboxy-5,6,7,8-tetrahydropterin + triphosphate + acetaldehyde + 2 H(+) [RHEA:27966]
Member: 7-carboxy-7-deazaguanine synthase (EC 4.3.99.3). Genes: queE (BN77_0193, K0PRE7)
  6-carboxy-5,6,7,8-tetrahydropterin + H(+) = 7-carboxy-7-carbaguanine + NH4(+) [RHEA:27974]
Member: 7-cyano-7-deazaguanine synthase (EC 6.3.4.20). Genes: queC (BN77_0195, K0PXK1)
  7-carboxy-7-carbaguanine + NH4(+) + 2 ATP = 7-cyano-7-carbaguanine + 2 AMP + 2 diphosphate + 2 H(+) [RHEA:27982]
